LY9: predicted functional interactions
Reactome functional interaction network. Organism: Homo sapiens.

LY9 has a predicted functional interaction (classifier score) with CCR7 (0.89), CD2 (0.91), CD247 (0.95), CD27 (0.89), CD3D (0.91), CD3E (0.93), CD3G (0.91), CD40LG (0.89), CD48 (0.93), CD6 (0.94), CD79A (0.92), CD8A (0.91), CD96 (0.90), CST7 (0.89), CXCR6 (0.90), FCRL3 (0.91), FCRL5 (0.91), ICAM3 (0.91), ICOS (0.91), IGHM (0.89), IGHV3-30 (0.88), IGKC (0.89), IGKV3-11 (0.89), IGKV3-20 (0.90), IL2RG (0.90), INPP5D (0.91), ITGAL (0.92), ITK (0.93), JCHAIN (0.89), LAX1 (0.89), LCK (0.94), NCR3 (0.88), PTPRC (0.94), SH2D1A (0.93), SIGLEC7 (0.88), SIRPG (0.91), SIT1 (0.94), SLA2 (0.90), SLAMF1 (0.91), SLAMF6 (0.90), SLAMF7 (0.92), THEMIS (0.90), TNFRSF13B (0.88), TRAC (0.89), TRAT1 (0.90), TRAV4 (0.88), TRAV8-6 (0.89), TRBC1 (0.94), TRBC2 (0.90), TRBV20-1 (0.91), TRBV28 (0.90), TRBV5-1 (0.89), TRBV7-9 (0.89), ZAP70 (0.94).